Quorum sensing - Bartonella australis
KEGG pathway baus02024
Organism: Bartonella australis (Prokaryotes > Bacteria > Alphaproteobacteria > Bartonella)
Derived from the reference map by orthology, which does not show that the pathway is active here.
Class: Cellular Processes > Cellular community - prokaryotes

[Genes]
* hfq (BAnh1_05800): host factor-I protein [K03666]
* livJ (BAnh1_06290): branched chain amino acid ABC transporter periplasmic ligand-binding protein [K01999]
* livH (BAnh1_06280): branched-chain amino acid transport system permease protein [K01997]
* livM (BAnh1_06270): branched-chain amino acid transport system permease protein [K01998]
* livG (BAnh1_06260): branched-chain amino acid transport system ATP-binding protein [K01995]
* livF (BAnh1_06250): branched-chain amino acid transport system ATP-binding protein [K01996]
* zur (BAnh1_10000): transcriptional regulator [K09823]
* ribD (BAnh1_05860): riboflavin biosynthesis protein RibD [K11752; EC 3.5.4.26, 1.1.1.193]
* BAnh1_06720: ABC transporter, periplasmic oligopeptide-binding protein [K02035]
* dppA (BAnh1_09140): ABC dipeptide transporter, substrate-binding subunit DppA [K02035]
* BAnh1_09150: ABC transporter, periplasmic oligopeptide-binding protein [K02035]
* BAnh1_09160: ABC transporter, periplasmic oligopeptide-binding protein [K02035]
* dppB (BAnh1_09130): ABC dipeptide transporter, inner membrane subunit DppB [K02033]
* dppC (BAnh1_09120): ABC dipeptide transporter, permease protein DppC [K02034]
* dppD (BAnh1_09110): dipeptide ABC transporter, ATP-binding protein [K02031]
* dppF (BAnh1_09100): dipeptide ABC transporter, ATP-binding protein [K02032]
* yidC (BAnh1_09290): putative inner membrane protein translocase component YidC [K03217]
* secDF (BAnh1_08020): bifunctional preprotein translocase subunit SecD/SecF [K12257]
* secE (BAnh1_05230): preprotein translocase subunit SecE [K03073]
* secG (BAnh1_04930): preprotein translocase subunit SecG [K03075]
* secY (BAnh1_07630): preprotein translocase subunit SecY [K03076]
* yajC (BAnh1_04880): preprotein translocase subunit YajC [K03210]
* secA (BAnh1_03230): preprotein translocase subunit SecA [K03070; EC 7.4.2.8]
* ftsY (BAnh1_12830): cell division protein FtsY [K03110]
* secB (BAnh1_01050): preprotein translocase subunit SecB [K03071]
* BAnh1_06030: protein-export chaperone SecB [K03071]
* ffh (BAnh1_12370): signal recognition particle subunit SRP54 [K03106; EC 3.6.5.4]
